# beta-Lactam resistance - Alistipes communis
KEGG pathway acou01501
Organism: Alistipes communis (Prokaryotes > Bacteria > Bacteroidota > Alistipes)
The steps and any description are KEGG's general ones. This genome's genes are matched to them by orthology.
Class: Human Diseases > Drug resistance: antimicrobial

[Interactions and regulation (reference wiring, genes placed by orthology)]
* A5CBH24_26250 [penP] inhibits beta-Lactam antibiotics.
* beta-Lactam antibiotics inhibits A5CBH24_16460 [mrcA], A5CBH24_08320 [mrdA], ftsI and the complex of A5CBH24_14010 [acrB] + A5CBH24_14000 [acrA]/A5CBH24_22200 [acrA]/A5CBH24_26540 [acrA] + A5CBH24_01010 [tolC] group (A5CBH24_01010 [tolC], A5CBH24_06500 [tolC], A5CBH24_12690 [tolC], A5CBH24_26550 [tolC], A5CBH24_14020 [oprM], A5CBH24_22180 [oprM], A5CBH24_23360 [oprM]).
* beta-Lactam antibiotics indirectly activates A5CBH24_20400 [ampG].
* beta-Lactam antibiotics activates A5CBH24_22130 [blaR1].
* A5CBH24_22130 [blaR1] inhibits A5CBH24_22140 [blaI].
* A5CBH24_22140 [blaI] represses expression of A5CBH24_26250 [penP].

[Genes]
* A5CBH24_20400: MFS transporter [K08218]
* A5CBH24_22130: hypothetical protein [K02172]
* A5CBH24_22140: transcriptional regulator [K02171]
* A5CBH24_26250: CepA family class A extended-spectrum beta-lactamase [K17836; EC 3.5.2.6]
* A5CBH24_14000: acriflavin resistance protein [K03585]
* A5CBH24_22200: hemolysin D [K03585]
* A5CBH24_26540: cation efflux system protein [K03585]
* A5CBH24_14010: multidrug efflux RND transporter permease subunit [K18138]
* A5CBH24_14020: membrane protein [K18139]
* A5CBH24_22180: multidrug transporter [K18139]
* A5CBH24_23360: multidrug transporter [K18139]
* A5CBH24_01010: transporter [K12340]
* A5CBH24_06500: transporter [K12340]
* A5CBH24_12690: transporter [K12340]
* A5CBH24_26550: transporter [K12340]
* A5CBH24_16460: penicillin-binding protein 1A [K05366; EC 2.4.99.28, 3.4.16.4]
* A5CBH24_08320: penicillin-binding protein 2 [K05515; EC 3.4.16.4]
* ftsI (A5CBH24_13090): penicillin-binding protein [K03587; EC 3.4.16.4]

[Modules complete in this genome]
* beta-Lactam resistance, Bla system (M00627)
